# Cell cycle - Caulobacter - Rhodomicrobium vannielii
KEGG pathway rva04112
Organism: Rhodomicrobium vannielii (Prokaryotes > Bacteria > Alphaproteobacteria > Rhodomicrobium)
Projected from a reference pathway through KEGG orthologs, so not all of it need apply to this organism.
Class: Cellular Processes > Cell growth and death

[Interactions and regulation (reference wiring, genes placed by orthology)]
Rvan_0002 [dnaA] induces expression of Rvan_0176 [podJ] and Rvan_0944 [dnaB].
Rvan_0176 [podJ] binds Rvan_0230 [pleC]/Rvan_0953 [pleC].
Rvan_0230 [pleC]/Rvan_0953 [pleC] inhibits Rvan_2871 [divK] by dephosphorylation.
Rvan_2871 [divK] inhibits Rvan_3025 [cckA].
Rvan_3025 [cckA] activates Rvan_0925 [chpT] by phosphorylation.
Rvan_0925 [chpT] activates Rvan_0927 [ctrA] by phosphorylation.
Rvan_0925 [chpT] inhibits Rvan_0177 [cpdR] by phosphorylation.
Rvan_0927 [ctrA] induces expression of Rvan_2871 [divK], Rvan_2112 [ftsQ], Rvan_2110 [ftsZ], Rvan_2111 [ftsA], Rvan_2117 [ftsW], Rvan_2116 [murG], Rvan_1156 [ccrM], Rvan_2613 [flp] and Rvan_3195 [rcdA].
Rvan_0927 [ctrA] represses expression of Rvan_0176 [podJ].
Rvan_0336 [lon]/Rvan_2706 [lon] inhibits Rvan_1156 [ccrM].
The complex of Rvan_0333 [clpP] + Rvan_0334 [clpX] inhibits Rvan_0927 [ctrA].
The complex of Rvan_0333 [clpP] + Rvan_0334 [clpX] inhibits Rvan_0177 [cpdR].

[Genes]
Rvan_0336: ATP-dependent protease La [K01338; EC 3.4.21.53]
Rvan_2706: ATP-dependent protease La [K01338; EC 3.4.21.53]
Rvan_0333: Endopeptidase Clp [K01358; EC 3.4.21.92]
Rvan_0002: chromosomal replication initiator protein DnaA [K02313]
Rvan_0944: replicative DNA helicase [K02314; EC 5.6.2.3]
Rvan_2116: UDP-N-acetylglucosamine--N-acetylmuramyl-(pentapeptide) pyrophosphoryl-undecaprenol N-acetylglucosamine transferase [K02563; EC 2.4.1.227]
Rvan_2613: Flp/Fap pilin component [K02651]
Rvan_2110: cell division protein FtsZ [K03531]
Rvan_0334: ATP-dependent Clp protease, ATP-binding subunit ClpX [K03544]
Rvan_2117: cell cycle protein [K03588; EC 2.4.99.28]
Rvan_2112: Polypeptide-transport-associated domain protein FtsQ-type [K03589]
Rvan_2111: cell division protein FtsA [K03590]
Rvan_0230: integral membrane sensor signal transduction histidine kinase [K07716; EC 2.7.13.3]
Rvan_0953: histidine kinase [K07716; EC 2.7.13.3]
Rvan_2871: response regulator receiver protein [K11443]
Rvan_2002: membrane-associated zinc metalloprotease [K11749; EC 3.4.24.-]
Rvan_1156: DNA methylase N-4/N-6 domain protein [K13581; EC 2.1.1.72]
Rvan_0176: localization factor PodJL [K13582]
Rvan_0927: two component transcriptional regulator, winged helix family [K13584]
Rvan_3025: multi-sensor hybrid histidine kinase [K13587; EC 2.7.13.3]
Rvan_0925: Protein of unknown function DUF2328 [K13588]
Rvan_0177: response regulator receiver protein [K13589]
Rvan_3195: regulator of CtrA degradation [K13592]
